AGORA2 Butyricimonas synergistica DSM 23225: Terpenoid backbone biosynthesis
Organism: Butyricimonas synergistica DSM 23225
10 reactions and 7 genes.

1. 1-deoxy-D-xylulose 5-phosphate synthase, EC 4.1.3.37
   Glyceraldehyde 3-phosphate + H+ + Pyruvate -> CO2 + 1-deoxy-D-xylulose 5-phosphate  (cytosol)
   Genes: 1121129.3.2157.peg

2. 1-deoxy-D-xylulose reductoisomerase, reversible, EC 1.1.1.267
   1-deoxy-D-xylulose 5-phosphate + H+ + NADPH <-> 2-C-methyl-D-erythritol 4-phosphate + NADP+  (cytosol)
   Genes: g.29568.CDS.2210

3. 2-C-methyl-D-erythritol 4-phosphate cytidylyltransferase, EC 2.7.7.60
   2-C-methyl-D-erythritol 4-phosphate + CTP + H+ -> 4-(cytidine 5-diphospho)-2-C-methyl-D-erythritol + Diphosphate  (cytosol)
   Genes: g.29568.CDS.2351

4. 4-(cytidine 5-diphospho)-2-C-methyl-D-erythritol kinase, EC 2.7.1.148
   4-(cytidine 5-diphospho)-2-C-methyl-D-erythritol + ATP -> 2-phospho-4-(cytidine 5-diphospho)-2-C-methyl-D-erythritol + ADP + H+  (cytosol)
   Genes: g.29568.CDS.1197

5. 2-C-methyl-D-erythritol 2,4-cyclodiphosphate synthase, EC 4.6.1.12
   2-phospho-4-(cytidine 5-diphospho)-2-C-methyl-D-erythritol -> 2-C-methyl-D-erythritol 2,4-cyclodiphosphate + CMP  (cytosol)
   Genes: g.29568.CDS.2009

6. 2C-methyl-D-erythritol 2,4 cyclodiphosphate dehydratase, EC 1.17.7.1
   2-C-methyl-D-erythritol 2,4-cyclodiphosphate + NADH -> 1-hydroxy-2-methyl-2-(E)-butenyl 4-diphosphate + H2O + NAD+  (cytosol)
   Genes: g.29568.CDS.1793

7. 1-hydroxy-2-methyl-2-(E)-butenyl 4-diphosphate reductase (dmpp), EC 1.17.1.2
   1-hydroxy-2-methyl-2-(E)-butenyl 4-diphosphate + H+ + NADH -> Dimethylallyl diphosphate + H2O + NAD+  (cytosol)
   Genes: g.29568.CDS.566

8. 4-hydroxy-3-methylbut-2-enyl diphosphate reductase (NADP), reversible, EC 1.17.1.2
   1-hydroxy-2-methyl-2-(E)-butenyl 4-diphosphate + H+ + NADPH <-> Dimethylallyl diphosphate + H2O + NADP+  (cytosol)
   Genes: g.29568.CDS.566

9. 1-hydroxy-2-methyl-2-(E)-butenyl 4-diphosphate reductase (ipdp), EC 1.17.1.2
   1-hydroxy-2-methyl-2-(E)-butenyl 4-diphosphate + H+ + NADH -> H2O + Isopentenyl diphosphate + NAD+  (cytosol)
   Genes: g.29568.CDS.566

10. isopentenyl-diphosphateNAD(P)+ oxidoreductase, EC 1.17.1.2
   1-hydroxy-2-methyl-2-(E)-butenyl 4-diphosphate + H+ + NADPH -> H2O + Isopentenyl diphosphate + NADP+  (cytosol)
   Genes: g.29568.CDS.566

Genes: g.29568.CDS.1197, g.29568.CDS.566, g.29568.CDS.2210, 1121129.3.2157.peg, g.29568.CDS.1793, g.29568.CDS.2009, g.29568.CDS.2351